# Protein homeostasis > ubiquitin-proteasome system > membrane-associated protein degradation > ER-associated protein degradation (ERAD) > substrate processing > deubiquinating protease (OTU1)

Organism: Oryza sativa Japonica Group
Source: MapMan bin assignment (MapMan store resource 541)

Genes assigned to this bin (1):
- LOC4346169 (OVARIAN TUMOR DOMAIN-containing deubiquitinating enzyme 1)

Identifier: 19.2.4.2.3.3
Parent bin: Protein homeostasis > ubiquitin-proteasome system > membrane-associated protein degradation > ER-associated protein degradation (ERAD) > substrate processing
